Organism: Cucumis melo
Source: MuskmelonCyc enzyme list, placed on PMN pathways by enzyme name (computationally predicted pathway/genome database)

Steps:
1. L-alanine + 2-oxoglutarate <=> pyruvate + L-glutamate (EC 2.6.1.2)
   no enzyme is linked to this step in the database
2. L-glutamate + H2O + NAD+ => 2-oxoglutarate + ammonium + NADH + H+ (EC 1.4.1.2)
   enzyme: NAD-dependent glutamate dehydrogenase, encoded by MELO3C017628.2, MELO3C008802.2, MELO3C005444.2
3. pyruvate + NADH + H+ <=> (R)-lactate + NAD+ (EC 1.1.1.28)
   no enzyme is linked to this step in the database
   follows step 1

Genes (3): MELO3C017628.2, MELO3C008802.2, MELO3C005444.2

This is the pathway L-alanine degradation II (to D-lactate)

Identifier: ALACAT2-PWY
Pathway class: L-alanine Degradation
Evidence in the reference record: computational

Summary (from the reference record of this pathway):
Summary from MetaCyc: Some anaerobic bacteria can ferment amino acids. [Clostridium] propionicum can ferment L-alanine as shown in this pathway and the associated pathway link. The amino group of L-alanine is transferred to 2-oxoglutarate, resulting in the formation of pyruvate and L-glutamate. 2-oxoglutarate is regenerated by NAD-dependent glutamate dehydrogenase, producing ammonia. pyruvate is reduced to (R)-lactate ((R)-lactate), which is subsequently reduced to propanoate. Pyruvate can also be oxidized to acetate and CO2 [PMID 6586495, 12603323, 11784332]. For information about the full pathway, see L-alanine fermentation to propanoate and acetate.
